CTP biosynthesis via de novo pathway in Companilactobacillus tucceti DSM 20183

Class: Pyrimidine metabolism. Proteins placed by automatic annotation (unreviewed entries).

Sub-pathway: UDP from UMP (UMPK route)
Step 1 of 1: UMP kinase (EC 2.7.4.22). Genes: pyrH (FC72_GL000133, A0A0R1JA53)
  UMP + ATP = UDP + ADP [RHEA:24400]

Sub-pathway: CTP from UDP
Step 2 of 2: CTP synthase (glutamine hydrolyzing) (EC 6.3.4.2). Genes: pyrG (FC72_GL001661, A0A0R1JAK3)
  UTP + L-glutamine + ATP + H2O = CTP + L-glutamate + ADP + phosphate + 2 H(+) [RHEA:26426]
  UTP + NH4(+) + ATP = CTP + ADP + phosphate + 2 H(+) [RHEA:16597]
  L-glutamine + H2O = L-glutamate + NH4(+) [RHEA:15889]
